Organism: Paenibacillus ferrarius. Proteins placed by automatic annotation (unreviewed entries).

Sub-pathway: L-glutamate 5-semialdehyde from L-glutamate
Step 1 of 2: glutamate 5-kinase (EC 2.7.2.11). Genes: proB (BC351_11300, A0A1V4H7D8)
  L-glutamate + ATP = L-glutamyl 5-phosphate + ADP [RHEA:14877]
Step 2 of 2: glutamate-5-semialdehyde dehydrogenase (EC 1.2.1.41). Genes: proA (BC351_11290, A0A1V4H857)
  L-glutamate 5-semialdehyde + phosphate + NADP(+) = L-glutamyl 5-phosphate + NADPH + H(+) [RHEA:19541]

Sub-pathway: L-glutamate 5-semialdehyde from L-ornithine
Step 1 of 1: ornithine aminotransferase (EC 2.6.1.13). Genes: rocD (BC351_38105, A0A1V4HAT4)
  a 2-oxocarboxylate + L-ornithine = L-glutamate 5-semialdehyde + an L-alpha-amino acid [RHEA:13877]

Sub-pathway: L-proline from L-glutamate 5-semialdehyde
Step 1 of 1: pyrroline-5-carboxylate reductase (EC 1.5.1.2). Genes: proC (BC351_22785, A0A1V4HM46)
  L-proline + NAD(+) = (S)-1-pyrroline-5-carboxylate + NADH + 2 H(+) [RHEA:14105]
  L-proline + NADP(+) = (S)-1-pyrroline-5-carboxylate + NADPH + 2 H(+) [RHEA:14109]
Step 1 of 1: pyrroline-5-carboxylate reductase (EC 1.5.1.2). Genes: proC (BC351_11285, A0A1V4H7M2)
  L-proline + NADP(+) = (S)-1-pyrroline-5-carboxylate + NADPH + 2 H(+) [RHEA:14109]
  L-proline + NAD(+) = (S)-1-pyrroline-5-carboxylate + NADH + 2 H(+) [RHEA:14105]

Pathway: L-proline biosynthesis (amino-acid biosynthesis) in Paenibacillus ferrarius.
